EMBL GEMs Microbacterium pygmaeum DSM 23142: Folate Metabolism
Organism: Microbacterium pygmaeum DSM 23142
10 reactions and 8 genes.
The model file names no subsystems; reactions are grouped by the subsystem or pathway that their identifiers have in BiGG, VMH, KEGG or MetaCyc, so a group may be only a fragment of its pathway.

- NADPH + Folate -> 7,8-Dihydrofolate + NADP+ in the cytosol. Folate reductase (EC 1.5.1.3), encoded by WP_091491622.1.
- Glycolaldehyde + H2O + NAD+ -> Glycolate + 2 H+ + NADH in the cytosol. Glycolaldehyde dehydrogenase (EC 1.2.1.21), encoded by WP_091486269.1 or WP_091492336.1.
- 5-Formyltetrahydrofolate + H+ -> H2O + 5,10-Methenyltetrahydrofolate in the cytosol. Aminomethyltransferase (EC 2.1.2.10), encoded by WP_091489305.1.
- H2O + 5,10-Methenyltetrahydrofolate <-> 10-Formyltetrahydrofolate + H+ in the cytosol. Methenyltetrahydrofolate cyclohydrolase (EC 3.5.4.9), encoded by WP_091492357.1.
- 10-Formyltetrahydrofolate + H2O -> Formate + H+ + 5,6,7,8-Tetrahydrofolate in the cytosol. Formyltetrahydrofolate deformylase (EC 3.5.1.10), encoded by WP_091486221.1.
- Glycine + NAD+ + 5,6,7,8-Tetrahydrofolate -> CO2 + 5,10-Methylenetetrahydrofolate + NADH + Ammonium in the cytosol. Glycine Cleavage System (EC 2.1.2.10), encoded by WP_091489307.1.
- 5,10-Methylenetetrahydrofolate + NADP+ <-> 5,10-Methenyltetrahydrofolate + NADPH in the cytosol. Methylenetetrahydrofolate dehydrogenase (NADP) (EC 1.5.1.5), encoded by WP_091492357.1.
- H2O + 5,10-Methenyltetrahydrofolate -> 5-Formyltetrahydrofolate + H+ in the cytosol. Tetrahydrofolate aminomethyltransferase (EC 2.1.2.10), no gene assigned.
- 5-Formyltetrahydrofolate + ATP -> ADP + 5,10-Methenyltetrahydrofolate + Phosphate in the cytosol. 5 formethyltetrahydrofolate cyclo ligase (EC 6.3.3.2), encoded by WP_091488880.1.
- 5,10-Methylenetetrahydrofolate + NAD+ -> 5,10-Methenyltetrahydrofolate + NADH in the cytosol. Methylenetetrahydrofolate dehydrogenase  NAD (EC 1.5.1.15), encoded by WP_091492357.1.

Genes: WP_091491622.1, WP_091489305.1, WP_091488880.1, WP_091486221.1, WP_091486269.1, WP_091492336.1, WP_091489307.1, WP_091492357.1